L-threonine biosynthesis in Secundilactobacillus folii

Class: Amino-acid biosynthesis. Proteins placed by automatic annotation (unreviewed entries).

Sub-pathway: L-threonine from L-aspartate
Step 1 of 5: aspartate kinase (EC 2.7.2.4). Genes: GM612_11030 (A0A7X2XX41), GM612_10200 (A0A7X3C3Y2)
  L-aspartate + ATP = 4-phospho-L-aspartate + ADP [RHEA:23776]
Step 3 of 5: homoserine dehydrogenase (EC 1.1.1.3). Genes: GM612_01930 (A0A7X2XTJ8), GM612_06795 (A0A7X2XWG7)
  L-homoserine + NADP(+) = L-aspartate 4-semialdehyde + NADPH + H(+) [RHEA:15761]
Step 4 of 5: homoserine kinase (EC 2.7.1.39). Genes: thrB (GM612_06800, A0A7X2XVG4)
  L-homoserine + ATP = O-phospho-L-homoserine + ADP + H(+) [RHEA:13985]
